# Gpr161
Organism: Rattus norvegicus (translated from human by orthology)
Identifier: F1M5Q2

Regulation collected from pathway and interaction resources:
A6IM03 activates Gpr161 [SIGNOR; PMID 23332756]
Signalling regulators without a cited paper, each activates Gpr161: A6JTK7 [HPMR, Wang]